Organism: Sphingomonas edaphi. Proteins placed by automatic annotation (unreviewed entries).

Sub-pathway: AMP from ADP
Step 1 of 1: adenylate kinase (EC 2.7.4.3). Genes: adk (D3M59_03350, A0A418Q2G3)
  AMP + ATP = 2 ADP [RHEA:12973]

Sub-pathway: AMP from adenine
Step 1 of 1: adenine phosphoribosyltransferase (EC 2.4.2.7). Genes: apt (D3M59_09620, A0A418PYS5)
  AMP + diphosphate = 5-phospho-alpha-D-ribose 1-diphosphate + adenine [RHEA:16609]

Pathway: AMP biosynthesis via salvage pathway (purine metabolism) in Sphingomonas edaphi.
